evm.TU.supercontig_140.55 targets
Carica papaya, PlantRegMap

Method: promoter motif matches that lie in conserved elements or pass the FunTFBS conservation filter

Targets with a functional binding site (FunTFBS) (34):
evm.TU.supercontig_4.64 evm.TU.supercontig_19.77 evm.TU.supercontig_365.5 evm.TU.supercontig_28.110 evm.TU.supercontig_776.3 evm.TU.supercontig_149.7 evm.TU.supercontig_92.3 evm.TU.supercontig_65.67 evm.TU.supercontig_19.103 evm.TU.supercontig_1.298 evm.TU.supercontig_188.15 evm.TU.supercontig_59.66 evm.TU.supercontig_36.45 evm.TU.supercontig_6.403 evm.TU.supercontig_166.32 evm.TU.supercontig_233.19 evm.TU.supercontig_8.243 evm.TU.supercontig_227.8 evm.TU.supercontig_104.108 evm.TU.supercontig_3.296 evm.TU.supercontig_3.295 evm.TU.supercontig_157.42 evm.TU.supercontig_44.82 evm.TU.supercontig_274.3 evm.TU.supercontig_50.42
evm.TU.supercontig_19.102 evm.TU.supercontig_4.79 evm.TU.supercontig_12.187 evm.TU.supercontig_250.3 evm.TU.supercontig_62.94 evm.TU.supercontig_22.38 evm.TU.supercontig_37.84 evm.TU.supercontig_13.37 gevm.TU.contig_25091.3

Targets with a motif in a conserved element (45):
evm.TU.supercontig_43.58, evm.TU.supercontig_34.206, evm.TU.supercontig_90.57, evm.TU.supercontig_9.334, evm.TU.supercontig_187.30, evm.TU.supercontig_48.152, evm.TU.supercontig_20.95, evm.TU.supercontig_4.4, evm.TU.supercontig_74.13, evm.TU.supercontig_16.120, evm.TU.supercontig_954.2, evm.TU.supercontig_41.84, evm.TU.supercontig_70.59, evm.TU.supercontig_48.80, evm.TU.supercontig_177.23, evm.TU.supercontig_141.15, evm.TU.supercontig_99.4, evm.TU.supercontig_125.32, evm.TU.supercontig_94.65, evm.TU.supercontig_211.2, evm.TU.supercontig_112.95, evm.TU.supercontig_47.78, evm.TU.supercontig_103.83, evm.TU.supercontig_117.29, evm.TU.supercontig_23.155,
evm.TU.supercontig_14.86, evm.TU.supercontig_9.208, evm.TU.supercontig_1525.1, evm.TU.supercontig_125.52, evm.TU.supercontig_44.16, evm.TU.supercontig_55.125, evm.TU.supercontig_58.79, evm.TU.supercontig_29.134, evm.TU.supercontig_2.330, evm.TU.supercontig_8.75, evm.TU.supercontig_97.38, evm.TU.supercontig_1.258, evm.TU.supercontig_46.74, evm.TU.supercontig_6.190, evm.TU.supercontig_131.19, evm.TU.supercontig_42.64, evm.TU.supercontig_70.82, evm.TU.supercontig_48.4, evm.TU.supercontig_114.63, evm.TU.supercontig_20.34
